L-tyrosine biosynthesis in Enterococcus hirae ATCC 9790

Class: Amino-acid biosynthesis. Proteins placed by automatic annotation (unreviewed entries).

Sub-pathway: (4-hydroxyphenyl)pyruvate from prephenate (NAD(+) route)
Step 1 of 1: prephenate dehydrogenase (EC 1.3.1.12). Genes: EHR_02965 (I6T8M0)
  prephenate + NAD(+) = 3-(4-hydroxyphenyl)pyruvate + CO2 + NADH [RHEA:13869]
